L-arginine degradation via AST pathway in Trabulsiella odontotermitis

Class: Amino-acid degradation. Proteins placed by automatic annotation (unreviewed entries).

Sub-pathway: L-glutamate and succinate from L-arginine
Step 1 of 5: arginine N-succinyltransferase (EC 2.3.1.109). Genes: astA (GM31_09675, A0A0L0H0D4)
  succinyl-CoA + L-arginine = N(2)-succinyl-L-arginine + CoA + H(+) [RHEA:15185]
Step 2 of 5: N-succinylarginine dihydrolase (EC 3.5.3.23). Genes: astB (GM31_09685, A0A0L0H147)
  N(2)-succinyl-L-arginine + 2 H2O + 2 H(+) = N(2)-succinyl-L-ornithine + 2 NH4(+) + CO2 [RHEA:19533]
Step 4 of 5: succinylglutamate-semialdehyde dehydrogenase (EC 1.2.1.71). Genes: astD (GM31_09680, A0A0L0H1U5)
  N-succinyl-L-glutamate 5-semialdehyde + NAD(+) + H2O = N-succinyl-L-glutamate + NADH + 2 H(+) [RHEA:10812]
Step 5 of 5: succinylglutamate desuccinylase (EC 3.5.1.96). Genes: astE (GM31_09690, A0A0L0H2E0)
  N-succinyl-L-glutamate + H2O = L-glutamate + succinate [RHEA:15169]
